One subsystem of EMBL GEMs Coxiella endosymbiont of Amblyomma americanum, a genome-scale metabolic model of Coxiella endosymbiont of Amblyomma americanum: 5 reactions and 3 genes.
The model file names no subsystems; reactions are grouped by the subsystem or pathway that their identifiers have in BiGG, VMH, KEGG or MetaCyc, so a group may be only a fragment of its pathway.

reaction | equation | compartment | EC | gene rule | PMID
Alanine racemase | L-Alanine <-> D-Alanine | cytosol | 5.1.1.1 | WP_039670060.1 | -
Aspartate semialdehyde dehydrogenase  irreversible | 4-Phospho-L-aspartate + H+ + NADPH -> L-Aspartate 4-semialdehyde + NADP+ + Phosphate | cytosol | 1.2.1.11 | - | -
Asparagine synthetase | L-Aspartate + ATP + Ammonium -> AMP + L-Asparagine + H+ + Diphosphate | cytosol | 6.3.1.1 | - | -
L-aspartate oxidase | L-Aspartate + H2O + O2 -> Hydrogen peroxide + Ammonium + Oxaloacetate | cytosol | 1.4.3.2 | WP_039669917.1 | -
Aspartate transaminase | 2-Oxoglutarate + L-Aspartate <-> L-Glutamate + Oxaloacetate | cytosol | 2.6.1.1 | WP_084588741.1 | -

Subsystem: Alanine and Aspartate Metabolism